# Hippo signaling pathway - fly - Gambusia affinis (western mosquitofish)
KEGG pathway gaf04391
Organism: Gambusia affinis (western mosquitofish) (Eukaryotes > Animals > Fishes > other Teleostei)
The steps and any description are KEGG's general ones. This genome's genes are matched to them by orthology.
Class: Environmental Information Processing > Signal transduction

Hippo signaling is an evolutionarily conserved signaling pathway that controls organ size during development from flies to humans. The core of the drosophila pathway is a kinase cascade consisting of four proteins including Hippo, Salvador, Warts and Mats. Upon activation by stimuli such as high cell density in cell culture, the Hippo pathway kinase cascade phosphorylates and inhibits the transcriptional co-activator Yorkie, thereby promoting cell apoptosis and restricting organ size overgrowth. When the Hippo pathway is inactivated, Yorkie translocates into the nucleus to bind to transcriptional factors to promote cell growth and proliferation.

Interactions and regulation (reference wiring, genes placed by orthology):
  csnk1e/122822171 [CSNK1E]/122829335 [CSNK1E] activates 122837066 [FAT4] by phosphorylation.
  lix1l activates 122837066 [FAT4].
  llgl1/llgl2 inhibits prkci.
  prkci indirectly activates rassf2b/rassf4a.
  rassf2b/rassf4a inhibits stk3.
  stk3 activates lats1/lats2 and mob1bb/mob1a by phosphorylation.
  lats1/lats2 inhibits yap1/122844406 [YAP1] by phosphorylation.
  actb2 group (actb2, actb1, 122828554 [ACTB_G1], 122828783 [ACTB_G1]) indirectly inhibits lats1/lats2.
  rereb/rerea binds 122837066 [FAT4].
  fjx1 activates 122837066 [FAT4].
  tp63 activates stk3.
  mapk8b group (mapk8b, mapk9, mapk8a, mapk10) indirectly inhibits lats1/lats2.
  nf2a/nf2b binds wwc1.
  nf2a/nf2b activates sav1.
  wwc1 activates sav1.
  The complex of yap1/122844406 [YAP1] + tead3b group (tead3b, tead1a, tead3a, tead1b, 122835743 [TEAD]) induces expression of ccne2/ccne1, myca/mych/122841724 [MYC], wwc1, fjx1 and wnt1.
  ajuba/122819540 [AJUBA]/122830785 [AJUBA] inhibits sav1 and lats1/lats2.
  llgl1/llgl2 indirectly inhibits yap1/122844406 [YAP1].
  The complex of tshz3a group (tshz3a, tshz3b, 122831515 [TSHZ], 122832531 [TSHZ], 122844176 [TSHZ]) + yap1/122844406 [YAP1] induces expression of myca/mych/122841724 [MYC].

Genes:
  wnt1 (122828579): wingless-type MMTV integration site family, member 1 [K03209]
  ppp2r1bb (122833212): serine\/threonine-protein phosphatase 2A 65 kDa regulatory subunit A beta isoform [K03456]
  122824643: partitioning defective 3 homolog isoform X1 [K04237]
  pard3ab (122841293): par-3 family cell polarity regulator alpha, b isoform X1 [K04237]
  ppp2r2ab (122819340): serine\/threonine-protein phosphatase 2A 55 kDa regulatory subunit B alpha isoform [K04354]
  ppp2r2aa (122827870): serine\/threonine-protein phosphatase 2A 55 kDa regulatory subunit B alpha isoform isoform X1 [K04354]
  ppp2r2ca (122829080): protein phosphatase 2, regulatory subunit B, gamma a [K04354]
  122836644: serine\/threonine-protein phosphatase 2A 55 kDa regulatory subunit B beta isoform isoform X1 [K04354]
  ppp2r2ba (122837543): serine\/threonine-protein phosphatase 2A 55 kDa regulatory subunit B beta isoform isoform X1 [K04354]
  ppp2r2d (122842534): serine\/threonine-protein phosphatase 2A 55 kDa regulatory subunit B delta isoform [K04354]
  myca (122824063): transcriptional regulator Myc-A isoform X1 [K04377]
  mych (122834505): myelocytomatosis oncogene homolog [K04377]
  122841724: transcriptional regulator Myc-B-like [K04377]
  122828563: serine/threonine-protein phosphatase 2A catalytic subunit beta isoform [K04382; EC 3.1.3.16]
  122837014: serine/threonine-protein phosphatase 2A catalytic subunit beta isoform-like [K04382; EC 3.1.3.16]
  ppp2cab (122844694): serine/threonine-protein phosphatase 2A catalytic subunit alpha isoform [K04382; EC 3.1.3.16]
  stk3 (122844201): serine\/threonine-protein kinase 3 isoform X1 [K04412]
  mapk8b (122823403): mitogen-activated protein kinase 8 isoform X1 [K04440; EC 2.7.11.24]
  mapk9 (122836543): mitogen-activated protein kinase 9 isoform X1 [K04440; EC 2.7.11.24]
  mapk8a (122842229): mitogen-activated protein kinase 8 isoform X1 [K04440; EC 2.7.11.24]
  mapk10 (122846859): mitogen-activated protein kinase 10 isoform X1 [K04440; EC 2.7.11.24]
  smad1 (122829810): mothers against decapentaplegic homolog 1 [K04676]
  rereb (122833425): arginine-glutamic acid dipeptide repeats protein isoform X1 [K05628]
  rerea (122834161): arginine-glutamic acid dipeptide repeats protein isoform X1 [K05628]
  actb2 (122822212): actin, cytoplasmic 2 [K05692]
  122828554: actin, cytoplasmic 1-like [K05692]
  122828783: actin, cytoplasmic 1-like [K05692]
  actb1 (122828983): actin, cytoplasmic 1 [K05692]
  prkci (122841097): protein kinase C iota type isoform X1 [K06069; EC 2.7.11.13]
  pals1b (122825717): MAGUK p55 subfamily member 5 [K06091]
  pals1a (122845728): MAGUK p55 subfamily member 5 [K06091]
  pard6a (122835218): partitioning defective 6 homolog alpha isoform X1 [K06093]
  pard6b (122838177): partitioning defective 6 homolog beta [K06093]
  pard6gb (122844213): par-6 family cell polarity regulator gamma b [K06093]
  llgl1 (122822261): lethal(2) giant larvae protein homolog 1 isoform X1 [K06094]
  llgl2 (122822900): LLGL scribble cell polarity complex component 2 [K06094]
  122820303: multiple PDZ domain protein [K06095]
  si:dkey-92j12.5 (122830116): multiple PDZ domain protein [K06095]
  ccne2 (122830471): G1\/S-specific cyclin-E2 [K06626]
  ccne1 (122846176): G1\/S-specific cyclin-E1 isoform X1 [K06626]
  ywhae1 (122832222): tyrosine 3-monooxygenase/tryptophan 5-monooxygenase activation protein, epsilon polypeptide 1 isoform X1 [K06630]
  122845412: 14-3-3 protein epsilon isoform X1 [K06630]
  mob1bb (122819603): MOB kinase activator 1 [K06685]
  mob1a (122828813): MOB kinase activator 1 [K06685]
  lats1 (122825122): serine/threonine-protein kinase LATS1 isoform X1 [K08791; EC 2.7.11.1]
  lats2 (122839966): serine/threonine-protein kinase LATS2 [K08791; EC 2.7.11.1]
  122822171: casein kinase I [K08960; EC 2.7.11.1]
  csnk1e (122822823): casein kinase I [K08960; EC 2.7.11.1]
  122829335: casein kinase I-like [K08960; EC 2.7.11.1]
  122831515: teashirt homolog 1-like isoform X1 [K09236]
  122832531: teashirt homolog 2 [K09236]
  tshz3a (122835823): teashirt homolog 3 [K09236]
  122844176: teashirt homolog 1-like [K09236]
  tshz3b (122846128): teashirt homolog 3b [K09236]
  tead3b (122833484): TEA domain family member 3 b isoform X1 [K09448]
  tead1a (122835350): transcriptional enhancer factor TEF-1a [K09448]
  122835743: transcriptional enhancer factor TEF-3-like [K09448]
  tead3a (122838272): transcriptional enhancer factor TEF-5 [K09448]
  tead1b (122847225): transcriptional enhancer factor TEF-1 isoform X1 [K09448]
  rassf2b (122826673): Ras association domain-containing protein 2/4 [K09851]
  rassf4a (122842310): Ras association domain-containing protein 2/4 [K09851]
  tp63 (122838290): tumor protein 63 isoform X1 [K10149]
  122839051: disks large homolog 4-like isoform X1 [K12076]
  122841666: disks large homolog 1-like isoform X1 [K12076]
  scrib (122824209): protein scribble [K16175]
  122828914: 14-3-3 protein beta/alpha-1 [K16197]
  122830712: 14-3-3 protein zeta/delta-like [K16197]
  ywhaba (122834030): 14-3-3 protein beta/alpha-A [K16197]
  122844193: 14-3-3 protein beta/alpha-B-like [K16197]
  ywhaqb (122846682): tyrosine 3-monooxygenase/tryptophan 5-monooxygenase activation protein, theta polypeptide b [K16197]
  122837066: protocadherin Fat 4 [K16669]
  lix1l (122844189): LIX1-like protein [K16673]
  fjx1 (122835284): four-jointed box protein 1 [K16674]
  zdhhc14 (122825655): palmitoyltransferase ZDHHC14 isoform X1 [K16675; EC 2.3.1.225]
  zdhhc18a (122830803): palmitoyltransferase ZDHHC18a isoform X1 [K16675; EC 2.3.1.225]
  122843475: palmitoyltransferase ZDHHC18-B-like isoform X1 [K16675; EC 2.3.1.225]
  122845666: palmitoyltransferase ZDHHC14-like isoform X1 [K16675; EC 2.3.1.225]
  122838285: lipoma-prefererred partner [K16676]
  limd1b (122843416): lipoma-prefererred partner [K16676]
  122819540: Wilms tumor protein 1-interacting protein homolog [K16682]
  ajuba (122820059): LIM domain-containing protein ajuba [K16682]
  122830785: Wilms tumor protein 1-interacting protein-like [K16682]
  nf2a (122828372): merlin [K16684]
  nf2b (122844783): merlin [K16684]
  wwc1 (122845376): protein KIBRA [K16685]
  sav1 (122845945): scaffold protein salvador [K16686]
  yap1 (122833125): transcriptional coactivator YAP1 [K16687]
  122844406: transcriptional coactivator YAP1 [K16687]
  122823518: discs large protein 5 [K24050]
  dlg5a (122843001): discs large protein 5 [K24050]
